# Histidine metabolism - Mucinivorans hirudinis
KEGG pathway rbc00340
Organism: Mucinivorans hirudinis (Prokaryotes > Bacteria > Bacteroidota > Mucinivorans)
Derived from the reference map by orthology, which does not show that the pathway is active here.
Class: Metabolism > Amino acid metabolism

## Histidine biosynthesis, PRPP => histidine (module M00026, complete in this genome)
Step 1: 5-Phospho-alpha-D-ribose 1-diphosphate <=> 1-(5-Phospho-D-ribosyl)-ATP. 1-(5-Phospho-D-ribosyl)-ATP + Diphosphate <=> ATP + 5-Phospho-alpha-D-ribose 1-diphosphate (R01071, EC 2.4.2.17). Catalysed by ATP phosphoribosyltransferase: BN938_1491.
Step 2: 1-(5-Phospho-D-ribosyl)-ATP => Phosphoribosyl-AMP. 1-(5-Phospho-D-ribosyl)-ATP + H2O <=> Phosphoribosyl-AMP + Diphosphate (R04035, EC 3.6.1.31). Catalysed by phosphoribosyl-AMP cyclohydrolase / phosphoribosyl-ATP pyrophosphohydrolase: BN938_1484.
Step 3: Phosphoribosyl-AMP => 5-(5-Phospho-D-ribosylaminoformimino)-1-(5-phosphoribosyl)-imidazole-4-carboxamide. Phosphoribosyl-AMP + H2O <=> 5-(5-Phospho-D-ribosylaminoformimino)-1-(5-phosphoribosyl)-imidazole-4-carboxamide (R04037, EC 3.5.4.19). Catalysed by phosphoribosyl-AMP cyclohydrolase / phosphoribosyl-ATP pyrophosphohydrolase: BN938_1484.
Step 4: 5-(5-Phospho-D-ribosylaminoformimino)-1-(5-phosphoribosyl)-imidazole-4-carboxamide <=> N-(5'-Phospho-D-1'-ribulosylformimino)-5-amino-1-(5''-phospho-D-ribosyl)-4-imidazolecarboxamide (R04640, EC 5.3.1.16). Catalysed by phosphoribosylformimino-5-aminoimidazole carboxamide ribotide isomerase: BN938_1486.
Step 5: N-(5'-Phospho-D-1'-ribulosylformimino)-5-amino-1-(5''-phospho-D-ribosyl)-4-imidazolecarboxamide => D-erythro-1-(Imidazol-4-yl)glycerol 3-phosphate. N-(5'-Phospho-D-1'-ribulosylformimino)-5-amino-1-(5''-phospho-D-ribosyl)-4-imidazolecarboxamide + L-Glutamine <=> D-erythro-1-(Imidazol-4-yl)glycerol 3-phosphate + 1-(5'-Phosphoribosyl)-5-amino-4-imidazolecarboxamide + L-Glutamate (R04558, EC 4.3.2.10). Catalysed by imidazole glycerol-phosphate synthase subunit HisF: BN938_1485; imidazole glycerol-phosphate synthase subunit HisH: BN938_1487.
Step 6: D-erythro-1-(Imidazol-4-yl)glycerol 3-phosphate => 3-(Imidazol-4-yl)-2-oxopropyl phosphate. D-erythro-1-(Imidazol-4-yl)glycerol 3-phosphate <=> 3-(Imidazol-4-yl)-2-oxopropyl phosphate + H2O (R03457, EC 4.2.1.19). Catalysed by imidazoleglycerol-phosphate dehydratase / histidinol-phosphatase: BN938_1488.
Step 7: 3-(Imidazol-4-yl)-2-oxopropyl phosphate <=> L-Histidinol phosphate. L-Histidinol phosphate + 2-Oxoglutarate <=> 3-(Imidazol-4-yl)-2-oxopropyl phosphate + L-Glutamate (R03243, EC 2.6.1.9). Catalysed by histidinol-phosphate aminotransferase: BN938_1489.
Step 8: L-Histidinol phosphate => L-Histidinol. L-Histidinol phosphate + H2O <=> L-Histidinol + Orthophosphate (R03013, EC 3.1.3.15). Catalysed by imidazoleglycerol-phosphate dehydratase / histidinol-phosphatase: BN938_1488; histidinol-phosphatase (PHP family): BN938_1018.
Step 9: L-Histidinol => L-Histidinal. L-Histidinol + NAD+ <=> L-Histidinal + NADH + H+ (R03012, EC 1.1.1.23). Catalysed by histidinol dehydrogenase: BN938_1490.
Step 10: L-Histidinal => L-Histidine. L-Histidinal + H2O + NAD+ <=> L-Histidine + NADH + H+ (R01163, EC 1.1.1.23). Catalysed by histidinol dehydrogenase: BN938_1490.

## Histidine degradation, histidine => N-formiminoglutamate => glutamate (module M00045, complete in this genome)
Step 1: L-Histidine => Urocanate. L-Histidine <=> Urocanate + Ammonia (R01168, EC 4.3.1.3). Catalysed by histidine ammonia-lyase: BN938_0814.
Step 2: Urocanate => 4-Imidazolone-5-propanoate. 4-Imidazolone-5-propanoate <=> Urocanate + H2O (R02914, EC 4.2.1.49). Catalysed by urocanate hydratase: BN938_0812.
Step 3: 4-Imidazolone-5-propanoate => N-Formimino-L-glutamate. 4-Imidazolone-5-propanoate + H2O <=> N-Formimino-L-glutamate (R02288, EC 3.5.2.7). Catalysed by imidazolonepropionase: BN938_0149.
Step 4: N-Formimino-L-glutamate => N-Formyl-L-glutamate. Reaction R02286. No gene is listed for this step.
Step 5: N-Formyl-L-glutamate => L-Glutamate. Reaction R00525. No gene is listed for this step.
- Alternative to steps 4-5: N-Formimino-L-glutamate <=> L-Glutamate. 5-Formiminotetrahydrofolate + L-Glutamate <=> Tetrahydrofolate + N-Formimino-L-glutamate (R02287, EC 2.1.2.5). Catalysed by glutamate formiminotransferase / formiminotetrahydrofolate cyclodeaminase: BN938_0810.

## Modules complete in this genome
- Histidine biosynthesis, PRPP => histidine (M00026)
- Histidine degradation, histidine => N-formiminoglutamate => glutamate (M00045)
